A KEGG organism pathway
Organism: Pseudomonas asgharzadehiana (Prokaryotes > Bacteria > other Gammaproteobacteria > Pseudomonas)
Projected from a reference pathway through KEGG orthologs, so not all of it need apply to this organism.

## Reaction sequence 1
1. L-Leucine <=> 4-Methyl-2-oxopentanoate. L-Leucine + 2-Oxoglutarate <=> 4-Methyl-2-oxopentanoate + L-Glutamate (R01090, EC 2.6.1.42). Catalysed by branched-chain amino acid aminotransferase: KSS96_18610.
2. 4-Methyl-2-oxopentanoate + Enzyme N6-(lipoyl)lysine => [Dihydrolipoyllysine-residue (2-methylpropanoyl)transferase] S-(3-methylbutanoyl)dihydrolipoyllysine. 4-Methyl-2-oxopentanoate + Thiamin diphosphate <=> 3-Methyl-1-hydroxybutyl-ThPP + CO2 (R07601, EC 1.2.4.4). Catalysed by 2-oxoisovalerate dehydrogenase E1 component subunit alpha: KSS96_18590; 2-oxoisovalerate dehydrogenase E1 component subunit beta: KSS96_18595. Then: 3-Methyl-1-hydroxybutyl-ThPP + Enzyme N6-(lipoyl)lysine <=> [Dihydrolipoyllysine-residue (2-methylpropanoyl)transferase] S-(3-methylbutanoyl)dihydrolipoyllysine + Thiamin diphosphate (R07602, EC 1.2.4.4). Catalysed by 2-oxoisovalerate dehydrogenase E1 component subunit alpha: KSS96_18590; 2-oxoisovalerate dehydrogenase E1 component subunit beta: KSS96_18595.
3. [Dihydrolipoyllysine-residue (2-methylpropanoyl)transferase] S-(3-methylbutanoyl)dihydrolipoyllysine => 3-Methylbutanoyl-CoA + Enzyme N6-(dihydrolipoyl)lysine. 3-Methylbutanoyl-CoA + Enzyme N6-(dihydrolipoyl)lysine <=> CoA + [Dihydrolipoyllysine-residue (2-methylpropanoyl)transferase] S-(3-methylbutanoyl)dihydrolipoyllysine (R04097, EC 2.3.1.168). Catalysed by 2-oxoisovalerate dehydrogenase E2 component (dihydrolipoyl transacylase): KSS96_18600.
4. Enzyme N6-(dihydrolipoyl)lysine => Enzyme N6-(lipoyl)lysine. Enzyme N6-(dihydrolipoyl)lysine + NAD+ <=> Enzyme N6-(lipoyl)lysine + NADH + H+ (R07618, EC 1.8.1.4). Catalysed by dihydrolipoyl dehydrogenase: lpdA (KSS96_09460), lpdA (KSS96_18605).
5. From the product of step 3: 3-Methylbutanoyl-CoA => 3-Methylcrotonyl-CoA. 3-Methylbutanoyl-CoA + FAD <=> 3-Methylcrotonyl-CoA + FADH2 (R04095, EC 1.3.8.4, 1.3.8.7). Catalysed by acyl-CoA dehydrogenase: KSS96_18110; isovaleryl-CoA dehydrogenase: KSS96_18140.
6. 3-Methylcrotonyl-CoA => 3-Methylglutaconyl-CoA. ATP + 3-Methylcrotonyl-CoA + HCO3- <=> ADP + Orthophosphate + 3-Methylglutaconyl-CoA (R04138, EC 6.4.1.4). Catalysed by 3-methylcrotonyl-CoA carboxylase alpha subunit: KSS96_18155; 3-methylcrotonyl-CoA carboxylase beta subunit: KSS96_18145.
7. 3-Methylglutaconyl-CoA <=> (S)-3-Hydroxy-3-methylglutaryl-CoA. (S)-3-Hydroxy-3-methylglutaryl-CoA <=> 3-Methylglutaconyl-CoA + H2O (R02085, EC 4.2.1.18). Catalysed by methylglutaconyl-CoA hydratase: KSS96_18150.
8. (S)-3-Hydroxy-3-methylglutaryl-CoA => Acetoacetate. (S)-3-Hydroxy-3-methylglutaryl-CoA <=> Acetyl-CoA + Acetoacetate (R01360, EC 4.1.3.4). Catalysed by hydroxymethylglutaryl-CoA lyase: KSS96_07850, KSS96_18125.

## Further reactions
  (S)-Methylmalonyl-CoA <=> (R)-Methylmalonyl-CoA. (R)-Methylmalonyl-CoA <=> (S)-Methylmalonyl-CoA (R02765, EC 5.1.99.1). Catalysed by methylmalonyl-CoA/ethylmalonyl-CoA epimerase: KSS96_19555.
  L-Leucine <=> 4-Methyl-2-oxopentanoate. L-Leucine + H2O + NAD+ <=> 4-Methyl-2-oxopentanoate + Ammonia + NADH + H+ (R01088, EC 1.4.1.9). Catalysed by leucine dehydrogenase: KSS96_05835.
  3-Methyl-2-oxobutanoic acid + Thiamin diphosphate => 2-Methyl-1-hydroxypropyl-ThPP. 3-Methyl-2-oxobutanoic acid + Thiamin diphosphate <=> 2-Methyl-1-hydroxypropyl-ThPP + CO2 (R07599, EC 1.2.4.4). Catalysed by 2-oxoisovalerate dehydrogenase E1 component subunit alpha: KSS96_18590; 2-oxoisovalerate dehydrogenase E1 component subunit beta: KSS96_18595.
  2-Methyl-1-hydroxypropyl-ThPP + Enzyme N6-(lipoyl)lysine <=> [Dihydrolipoyllysine-residue (2-methylpropanoyl)transferase] S-(2-methylpropanoyl)dihydrolipoyllysine + Thiamin diphosphate (R07600, EC 1.2.4.4). Catalysed by 2-oxoisovalerate dehydrogenase E1 component subunit alpha: KSS96_18590; 2-oxoisovalerate dehydrogenase E1 component subunit beta: KSS96_18595.
  (S)-3-Methyl-2-oxopentanoic acid + Thiamin diphosphate => 2-Methyl-1-hydroxybutyl-ThPP. (S)-3-Methyl-2-oxopentanoic acid + Thiamin diphosphate <=> 2-Methyl-1-hydroxybutyl-ThPP + CO2 (R07603, EC 1.2.4.4). Catalysed by 2-oxoisovalerate dehydrogenase E1 component subunit alpha: KSS96_18590; 2-oxoisovalerate dehydrogenase E1 component subunit beta: KSS96_18595.
  Enzyme N6-(lipoyl)lysine + 2-Methyl-1-hydroxybutyl-ThPP => [Dihydrolipoyllysine-residue (2-methylpropanoyl)transferase] S-(2-methylbutanoyl)dihydrolipoyllysine + Thiamin diphosphate. 2-Methyl-1-hydroxybutyl-ThPP + Enzyme N6-(lipoyl)lysine <=> [Dihydrolipoyllysine-residue (2-methylpropanoyl)transferase] S-(2-methylbutanoyl)dihydrolipoyllysine + Thiamin diphosphate (R07604, EC 1.2.4.4). Catalysed by 2-oxoisovalerate dehydrogenase E1 component subunit alpha: KSS96_18590; 2-oxoisovalerate dehydrogenase E1 component subunit beta: KSS96_18595.
  [Dihydrolipoyllysine-residue (2-methylpropanoyl)transferase] S-(2-methylbutanoyl)dihydrolipoyllysine => (S)-2-Methylbutanoyl-CoA + Enzyme N6-(dihydrolipoyl)lysine. (S)-2-Methylbutanoyl-CoA + Enzyme N6-(dihydrolipoyl)lysine <=> CoA + [Dihydrolipoyllysine-residue (2-methylpropanoyl)transferase] S-(2-methylbutanoyl)dihydrolipoyllysine (R03174, EC 2.3.1.168). Catalysed by 2-oxoisovalerate dehydrogenase E2 component (dihydrolipoyl transacylase): KSS96_18600.
  (S)-2-Methylbutanoyl-CoA => 2-Methylbut-2-enoyl-CoA. (S)-2-Methylbutanoyl-CoA + Acceptor <=> 2-Methylbut-2-enoyl-CoA + Reduced acceptor (R03172, EC 1.3.8.1, 1.3.8.7). Catalysed by butyryl-CoA dehydrogenase: KSS96_15190; acyl-CoA dehydrogenase: KSS96_18110.
  2-Methylbut-2-enoyl-CoA => (2S,3S)-3-Hydroxy-2-methylbutanoyl-CoA. (2S,3S)-3-Hydroxy-2-methylbutanoyl-CoA <=> 2-Methylbut-2-enoyl-CoA + H2O (R04204, EC 4.2.1.17). Catalysed by enoyl-CoA hydratase: KSS96_11070, KSS96_15185; 3-hydroxyacyl-CoA dehydrogenase / enoyl-CoA hydratase / 3-hydroxybutyryl-CoA epimerase: KSS96_21540; 3-hydroxyacyl-CoA dehydrogenase / enoyl-CoA hydratase / 3-hydroxybutyryl-CoA epimerase / enoyl-CoA isomerase: fadB (KSS96_08395).
  (2S,3S)-3-Hydroxy-2-methylbutanoyl-CoA <=> 2-Methylacetoacetyl-CoA. (2S,3S)-3-Hydroxy-2-methylbutanoyl-CoA + NAD+ <=> 2-Methylacetoacetyl-CoA + NADH + H+ (R04203, EC 1.1.1.35). Catalysed by 3-hydroxyacyl-CoA dehydrogenase / enoyl-CoA hydratase / 3-hydroxybutyryl-CoA epimerase: KSS96_21540; 3-hydroxyacyl-CoA dehydrogenase / enoyl-CoA hydratase / 3-hydroxybutyryl-CoA epimerase / enoyl-CoA isomerase: fadB.
  2-Methylacetoacetyl-CoA => Propanoyl-CoA + Acetyl-CoA. Propanoyl-CoA + Acetyl-CoA <=> CoA + 2-Methylacetoacetyl-CoA (R00927, EC 2.3.1.16). Catalysed by acetyl-CoA acyltransferase: fadA (KSS96_08400), KSS96_19935.
  Acetyl-CoA <=> Acetoacetyl-CoA. 2 Acetyl-CoA <=> CoA + Acetoacetyl-CoA (R00238, EC 2.3.1.16, 2.3.1.9). Catalysed by acetyl-CoA C-acetyltransferase: KSS96_04070, KSS96_10465, KSS96_11130, KSS96_11850, KSS96_13500, KSS96_15195, KSS96_21545; acetyl-CoA acyltransferase: fadA, KSS96_19935.
  [Dihydrolipoyllysine-residue (2-methylpropanoyl)transferase] S-(2-methylpropanoyl)dihydrolipoyllysine => 2-Methylpropanoyl-CoA + Enzyme N6-(dihydrolipoyl)lysine. 2-Methylpropanoyl-CoA + Enzyme N6-(dihydrolipoyl)lysine <=> CoA + [Dihydrolipoyllysine-residue (2-methylpropanoyl)transferase] S-(2-methylpropanoyl)dihydrolipoyllysine (R02662, EC 2.3.1.168). Catalysed by 2-oxoisovalerate dehydrogenase E2 component (dihydrolipoyl transacylase): KSS96_18600.
  2-Methylpropanoyl-CoA => 2-Methylprop-2-enoyl-CoA. 2-Methylpropanoyl-CoA + Acceptor <=> 2-Methylprop-2-enoyl-CoA + Reduced acceptor (R02661, EC 1.3.8.1, 1.3.8.7). Catalysed by butyryl-CoA dehydrogenase: KSS96_15190; acyl-CoA dehydrogenase: KSS96_18110.
  2-Methylprop-2-enoyl-CoA => (S)-3-Hydroxyisobutyryl-CoA. 2-Methylprop-2-enoyl-CoA + H2O <=> (S)-3-Hydroxyisobutyryl-CoA (R04224, EC 4.2.1.17). Catalysed by enoyl-CoA hydratase: KSS96_11070, KSS96_15185; 3-hydroxyacyl-CoA dehydrogenase / enoyl-CoA hydratase / 3-hydroxybutyryl-CoA epimerase: KSS96_21540; 3-hydroxyacyl-CoA dehydrogenase / enoyl-CoA hydratase / 3-hydroxybutyryl-CoA epimerase / enoyl-CoA isomerase: fadB.
  (S)-3-Hydroxyisobutyrate <=> (S)-Methylmalonate semialdehyde. (S)-3-Hydroxyisobutyrate + NAD+ <=> (S)-Methylmalonate semialdehyde + NADH + H+ (R05066, EC 1.1.1.31). Catalysed by 3-hydroxyisobutyrate dehydrogenase: mmsB (KSS96_24095).
  (S)-Methylmalonate semialdehyde => Methylmalonate. (S)-Methylmalonate semialdehyde + NAD+ + H2O <=> Methylmalonate + NADH + H+ (R03869, EC 1.2.1.3). Catalysed by aldehyde dehydrogenase (NAD+): KSS96_11045, KSS96_11630.
  3-Methylcrotonyl-CoA <=> 3-Hydroxyisovaleryl-CoA. 3-Hydroxyisovaleryl-CoA <=> 3-Methylcrotonyl-CoA + H2O (R04137, EC 4.2.1.17). Catalysed by enoyl-CoA hydratase: KSS96_11070, KSS96_15185; 3-hydroxyacyl-CoA dehydrogenase / enoyl-CoA hydratase / 3-hydroxybutyryl-CoA epimerase: KSS96_21540; 3-hydroxyacyl-CoA dehydrogenase / enoyl-CoA hydratase / 3-hydroxybutyryl-CoA epimerase / enoyl-CoA isomerase: fadB.
  Acetoacetate <=> Acetoacetyl-CoA. Succinyl-CoA + Acetoacetate <=> Succinate + Acetoacetyl-CoA (R00410, EC 2.8.3.5). Catalysed by 3-oxoacid CoA-transferase subunit A: KSS96_10475; 3-oxoacid CoA-transferase subunit B: KSS96_10470.
  Acetoacetate => Acetoacetyl-CoA. ATP + Acetoacetate + CoA <=> AMP + Diphosphate + Acetoacetyl-CoA (R01357, EC 6.2.1.16). Catalysed by acetoacetyl-CoA synthetase: KSS96_13300.
  L-Valine <=> 3-Methyl-2-oxobutanoic acid. L-Valine + 2-Oxoglutarate <=> 3-Methyl-2-oxobutanoic acid + L-Glutamate (R01214, EC 2.6.1.42). Catalysed by branched-chain amino acid aminotransferase: KSS96_18610.
  L-Valine <=> 3-Methyl-2-oxobutanoic acid. L-Valine + H2O + NAD+ <=> 3-Methyl-2-oxobutanoic acid + Ammonia + NADH + H+ (R01434, EC 1.4.1.9). Catalysed by leucine dehydrogenase: KSS96_05835.
  2-Methyl-3-oxopropanoate => Propanoyl-CoA. 2-Methyl-3-oxopropanoate + CoA + NAD+ <=> Propanoyl-CoA + CO2 + NADH + H+ (R00922, EC 1.2.1.27). Catalysed by malonate-semialdehyde dehydrogenase (acetylating) / methylmalonate-semialdehyde dehydrogenase: KSS96_04175, KSS96_12275, KSS96_24100.
  L-Isoleucine <=> (S)-3-Methyl-2-oxopentanoic acid. L-Isoleucine + 2-Oxoglutarate <=> (S)-3-Methyl-2-oxopentanoic acid + L-Glutamate (R02199, EC 2.6.1.42). Catalysed by branched-chain amino acid aminotransferase: KSS96_18610.
  L-3-Aminoisobutanoate <=> (S)-Methylmalonate semialdehyde. L-Alanine + (S)-Methylmalonate semialdehyde <=> Pyruvate + L-3-Aminoisobutanoate (R04187, EC 2.6.1.18). Catalysed by beta-alanine--pyruvate transaminase: KSS96_04170.
  L-3-Aminoisobutanoate <=> (S)-Methylmalonate semialdehyde. L-3-Aminoisobutanoate + 2-Oxoglutarate <=> (S)-Methylmalonate semialdehyde + L-Glutamate (R04188, EC 2.6.1.22). Catalysed by 4-aminobutyrate aminotransferase / (S)-3-amino-2-methylpropionate transaminase / 5-aminovalerate transaminase: KSS96_06305.

## Compounds on the reference map, across all species
Acetyl-CoA; Thiamin diphosphate; Succinyl-CoA; Propanoyl-CoA; L-Leucine; 3-Methyl-2-oxobutanoic acid; Acetoacetate; L-Valine; 4-Methyl-2-oxopentanoate; Acetoacetyl-CoA; 2-Methyl-3-oxopropanoate; (S)-3-Hydroxy-3-methylglutaryl-CoA; L-Isoleucine; 2-Methylpropanoyl-CoA; (S)-3-Methyl-2-oxopentanoic acid; (S)-Methylmalonyl-CoA; (R)-3-Amino-2-methylpropanoate; (R)-Methylmalonyl-CoA; Methylmalonate; 3-Methylbutanoyl-CoA; 3-Methylcrotonyl-CoA; 3-Methylglutaconyl-CoA; L-3-Aminoisobutanoate; 2-Methylacetoacetyl-CoA; 2-Methylbut-2-enoyl-CoA; 2-Methylprop-2-enoyl-CoA; (2S,3S)-3-Hydroxy-2-methylbutanoyl-CoA; Branched chain fatty acid; 3-Hydroxyisovaleryl-CoA; (S)-3-Hydroxyisobutyryl-CoA; (S)-3-Hydroxyisobutyrate; (S)-Methylmalonate semialdehyde; Enzyme N6-(lipoyl)lysine; Enzyme N6-(dihydrolipoyl)lysine; 3-Methyl-1-hydroxybutyl-ThPP; [Dihydrolipoyllysine-residue (2-methylpropanoyl)transferase] S-(3-methylbutanoyl)dihydrolipoyllysine; 2-Methyl-1-hydroxypropyl-ThPP; [Dihydrolipoyllysine-residue (2-methylpropanoyl)transferase] S-(2-methylpropanoyl)dihydrolipoyllysine; 2-Methyl-1-hydroxybutyl-ThPP; [Dihydrolipoyllysine-residue (2-methylpropanoyl)transferase] S-(2-methylbutanoyl)dihydrolipoyllysine; (S)-2-Methylbutanoyl-CoA; 3-Hydroxyisovalerate

This pathway is Valine, leucine and isoleucine degradation - Pseudomonas asgharzadehiana.
KEGG pathway pasg00280
Class: Metabolism > Amino acid metabolism

## Modules complete in this genome
  Leucine degradation, leucine => acetoacetate + acetyl-CoA (M00036)

## Related pathways
  Citrate cycle (TCA cycle); Pyrimidine metabolism; Valine, leucine and isoleucine biosynthesis; Propanoate metabolism; Terpenoid backbone biosynthesis
